Pathway: Valine, leucine and isoleucine degradation - Aquicella lusitana
KEGG pathway alg00280
Organism: Aquicella lusitana (Prokaryotes > Bacteria > other Gammaproteobacteria > Aquicella)
Derived from the reference map by orthology, which does not show that the pathway is active here.
Class: Metabolism > Amino acid metabolism

[Leucine degradation, leucine => acetoacetate + acetyl-CoA (module M00036, partly present)]
Step 1: L-Leucine <=> 4-Methyl-2-oxopentanoate. Reaction R01090. No gene is listed for this step.
Step 2: 4-Methyl-2-oxopentanoate + Enzyme N6-(lipoyl)lysine => [Dihydrolipoyllysine-residue (2-methylpropanoyl)transferase] S-(3-methylbutanoyl)dihydrolipoyllysine. 4-Methyl-2-oxopentanoate + Thiamin diphosphate <=> 3-Methyl-1-hydroxybutyl-ThPP + CO2 (R07601, EC 1.2.4.4). Catalysed by 2-oxoisovalerate dehydrogenase E1 component subunit alpha: pdhA (AQULUS_20550); 2-oxoisovalerate dehydrogenase E1 component subunit beta: pdhB (AQULUS_20560). Then: 3-Methyl-1-hydroxybutyl-ThPP + Enzyme N6-(lipoyl)lysine <=> [Dihydrolipoyllysine-residue (2-methylpropanoyl)transferase] S-(3-methylbutanoyl)dihydrolipoyllysine + Thiamin diphosphate (R07602, EC 1.2.4.4). Catalysed by 2-oxoisovalerate dehydrogenase E1 component subunit alpha: pdhA; 2-oxoisovalerate dehydrogenase E1 component subunit beta: pdhB.
Step 3: [Dihydrolipoyllysine-residue (2-methylpropanoyl)transferase] S-(3-methylbutanoyl)dihydrolipoyllysine => 3-Methylbutanoyl-CoA + Enzyme N6-(dihydrolipoyl)lysine. 3-Methylbutanoyl-CoA + Enzyme N6-(dihydrolipoyl)lysine <=> CoA + [Dihydrolipoyllysine-residue (2-methylpropanoyl)transferase] S-(3-methylbutanoyl)dihydrolipoyllysine (R04097, EC 2.3.1.168). Catalysed by 2-oxoisovalerate dehydrogenase E2 component (dihydrolipoyl transacylase): pdhC (AQULUS_20570).
Step 4: Enzyme N6-(dihydrolipoyl)lysine => Enzyme N6-(lipoyl)lysine. Enzyme N6-(dihydrolipoyl)lysine + NAD+ <=> Enzyme N6-(lipoyl)lysine + NADH + H+ (R07618, EC 1.8.1.4). Catalysed by dihydrolipoyl dehydrogenase: lpdA (AQULUS_15060).
Step 5: From the product of step 3: 3-Methylbutanoyl-CoA => 3-Methylcrotonyl-CoA. 3-Methylbutanoyl-CoA + FAD <=> 3-Methylcrotonyl-CoA + FADH2 (R04095, EC 1.3.8.4). Catalysed by isovaleryl-CoA dehydrogenase: mmgC (AQULUS_22970).
Step 6: 3-Methylcrotonyl-CoA => 3-Methylglutaconyl-CoA. ATP + 3-Methylcrotonyl-CoA + HCO3- <=> ADP + Orthophosphate + 3-Methylglutaconyl-CoA (R04138, EC 6.4.1.4). Catalysed by 3-methylcrotonyl-CoA carboxylase beta subunit: AQULUS_22960.
Step 7: 3-Methylglutaconyl-CoA <=> (S)-3-Hydroxy-3-methylglutaryl-CoA. (S)-3-Hydroxy-3-methylglutaryl-CoA <=> 3-Methylglutaconyl-CoA + H2O (R02085, EC 4.2.1.18). Catalysed by methylglutaconyl-CoA hydratase: AQULUS_22950.
Step 8: (S)-3-Hydroxy-3-methylglutaryl-CoA => Acetoacetate. (S)-3-Hydroxy-3-methylglutaryl-CoA <=> Acetyl-CoA + Acetoacetate (R01360, EC 4.1.3.4). Catalysed by hydroxymethylglutaryl-CoA lyase: liuE (AQULUS_22940).

[Further reactions]
  L-Leucine <=> 4-Methyl-2-oxopentanoate. L-Leucine + H2O + NAD+ <=> 4-Methyl-2-oxopentanoate + Ammonia + NADH + H+ (R01088, EC 1.4.1.9). Catalysed by leucine dehydrogenase: ldh_2 (AQULUS_19950), ldh_1 (AQULUS_16550).
  3-Methyl-2-oxobutanoic acid + Thiamin diphosphate => 2-Methyl-1-hydroxypropyl-ThPP. 3-Methyl-2-oxobutanoic acid + Thiamin diphosphate <=> 2-Methyl-1-hydroxypropyl-ThPP + CO2 (R07599, EC 1.2.4.4). Catalysed by 2-oxoisovalerate dehydrogenase E1 component subunit alpha: pdhA; 2-oxoisovalerate dehydrogenase E1 component subunit beta: pdhB.
  2-Methyl-1-hydroxypropyl-ThPP + Enzyme N6-(lipoyl)lysine <=> [Dihydrolipoyllysine-residue (2-methylpropanoyl)transferase] S-(2-methylpropanoyl)dihydrolipoyllysine + Thiamin diphosphate (R07600, EC 1.2.4.4). Catalysed by 2-oxoisovalerate dehydrogenase E1 component subunit alpha: pdhA; 2-oxoisovalerate dehydrogenase E1 component subunit beta: pdhB.
  (S)-3-Methyl-2-oxopentanoic acid + Thiamin diphosphate => 2-Methyl-1-hydroxybutyl-ThPP. (S)-3-Methyl-2-oxopentanoic acid + Thiamin diphosphate <=> 2-Methyl-1-hydroxybutyl-ThPP + CO2 (R07603, EC 1.2.4.4). Catalysed by 2-oxoisovalerate dehydrogenase E1 component subunit alpha: pdhA; 2-oxoisovalerate dehydrogenase E1 component subunit beta: pdhB.
  Enzyme N6-(lipoyl)lysine + 2-Methyl-1-hydroxybutyl-ThPP => [Dihydrolipoyllysine-residue (2-methylpropanoyl)transferase] S-(2-methylbutanoyl)dihydrolipoyllysine + Thiamin diphosphate. 2-Methyl-1-hydroxybutyl-ThPP + Enzyme N6-(lipoyl)lysine <=> [Dihydrolipoyllysine-residue (2-methylpropanoyl)transferase] S-(2-methylbutanoyl)dihydrolipoyllysine + Thiamin diphosphate (R07604, EC 1.2.4.4). Catalysed by 2-oxoisovalerate dehydrogenase E1 component subunit alpha: pdhA; 2-oxoisovalerate dehydrogenase E1 component subunit beta: pdhB.
  [Dihydrolipoyllysine-residue (2-methylpropanoyl)transferase] S-(2-methylbutanoyl)dihydrolipoyllysine => (S)-2-Methylbutanoyl-CoA + Enzyme N6-(dihydrolipoyl)lysine. (S)-2-Methylbutanoyl-CoA + Enzyme N6-(dihydrolipoyl)lysine <=> CoA + [Dihydrolipoyllysine-residue (2-methylpropanoyl)transferase] S-(2-methylbutanoyl)dihydrolipoyllysine (R03174, EC 2.3.1.168). Catalysed by 2-oxoisovalerate dehydrogenase E2 component (dihydrolipoyl transacylase): pdhC.
  2-Methylbut-2-enoyl-CoA => (2S,3S)-3-Hydroxy-2-methylbutanoyl-CoA. (2S,3S)-3-Hydroxy-2-methylbutanoyl-CoA <=> 2-Methylbut-2-enoyl-CoA + H2O (R04204, EC 4.2.1.17). Catalysed by 3-hydroxyacyl-CoA dehydrogenase / enoyl-CoA hydratase / 3-hydroxybutyryl-CoA epimerase: fadJ (AQULUS_10900).
  (2S,3S)-3-Hydroxy-2-methylbutanoyl-CoA <=> 2-Methylacetoacetyl-CoA. (2S,3S)-3-Hydroxy-2-methylbutanoyl-CoA + NAD+ <=> 2-Methylacetoacetyl-CoA + NADH + H+ (R04203, EC 1.1.1.35). Catalysed by 3-hydroxyacyl-CoA dehydrogenase / enoyl-CoA hydratase / 3-hydroxybutyryl-CoA epimerase: fadJ.
  Acetyl-CoA <=> Acetoacetyl-CoA. 2 Acetyl-CoA <=> CoA + Acetoacetyl-CoA (R00238, EC 2.3.1.9). Catalysed by acetyl-CoA C-acetyltransferase: thlA_2 (AQULUS_22860), fadI (AQULUS_10180), thlA_1 (AQULUS_10910).
  Acetyl-CoA + Acetoacetyl-CoA => (S)-3-Hydroxy-3-methylglutaryl-CoA. (S)-3-Hydroxy-3-methylglutaryl-CoA + CoA <=> Acetyl-CoA + H2O + Acetoacetyl-CoA (R01978, EC 2.3.3.10). Catalysed by hydroxymethylglutaryl-CoA synthase: mvaS (AQULUS_04680).
  [Dihydrolipoyllysine-residue (2-methylpropanoyl)transferase] S-(2-methylpropanoyl)dihydrolipoyllysine => 2-Methylpropanoyl-CoA + Enzyme N6-(dihydrolipoyl)lysine. 2-Methylpropanoyl-CoA + Enzyme N6-(dihydrolipoyl)lysine <=> CoA + [Dihydrolipoyllysine-residue (2-methylpropanoyl)transferase] S-(2-methylpropanoyl)dihydrolipoyllysine (R02662, EC 2.3.1.168). Catalysed by 2-oxoisovalerate dehydrogenase E2 component (dihydrolipoyl transacylase): pdhC.
  2-Methylprop-2-enoyl-CoA => (S)-3-Hydroxyisobutyryl-CoA. 2-Methylprop-2-enoyl-CoA + H2O <=> (S)-3-Hydroxyisobutyryl-CoA (R04224, EC 4.2.1.17). Catalysed by 3-hydroxyacyl-CoA dehydrogenase / enoyl-CoA hydratase / 3-hydroxybutyryl-CoA epimerase: fadJ.
  (S)-3-Hydroxyisobutyrate <=> (S)-Methylmalonate semialdehyde. (S)-3-Hydroxyisobutyrate + NAD+ <=> (S)-Methylmalonate semialdehyde + NADH + H+ (R05066, EC 1.1.1.31). Catalysed by 3-hydroxyisobutyrate dehydrogenase: AQULUS_21140.
  (S)-Methylmalonate semialdehyde => Methylmalonate. (S)-Methylmalonate semialdehyde + NAD+ + H2O <=> Methylmalonate + NADH + H+ (R03869, EC 1.2.1.3). Catalysed by aldehyde dehydrogenase (NAD+): mdlD (AQULUS_22910).
  3-Methylcrotonyl-CoA <=> 3-Hydroxyisovaleryl-CoA. 3-Hydroxyisovaleryl-CoA <=> 3-Methylcrotonyl-CoA + H2O (R04137, EC 4.2.1.17). Catalysed by 3-hydroxyacyl-CoA dehydrogenase / enoyl-CoA hydratase / 3-hydroxybutyryl-CoA epimerase: fadJ.
  L-Valine <=> 3-Methyl-2-oxobutanoic acid. L-Valine + H2O + NAD+ <=> 3-Methyl-2-oxobutanoic acid + Ammonia + NADH + H+ (R01434, EC 1.4.1.9). Catalysed by leucine dehydrogenase: ldh_2, ldh_1.
  2-Methyl-3-oxopropanoate => Propanoyl-CoA. 2-Methyl-3-oxopropanoate + CoA + NAD+ <=> Propanoyl-CoA + CO2 + NADH + H+ (R00922, EC 1.2.1.27). Catalysed by malonate-semialdehyde dehydrogenase (acetylating) / methylmalonate-semialdehyde dehydrogenase: bauC (AQULUS_21130).
